Organism: Candidatus Cryosericum terrychapinii. Proteins placed by automatic annotation (unreviewed entries).

Sub-pathway: (S)-tetrahydrodipicolinate from L-aspartate
Step 1 of 4: aspartate kinase (EC 2.7.2.4). Genes: SMC7_01080 (A0A398D399)
  L-aspartate + ATP = 4-phospho-L-aspartate + ADP [RHEA:23776]

Sub-pathway: L-lysine from DL-2,6-diaminopimelate
Step 1 of 1: diaminopimelate decarboxylase (EC 4.1.1.20). Genes: lysA (SMC7_04425, A0A398D3J2)
  meso-2,6-diaminopimelate + H(+) = L-lysine + CO2 [RHEA:15101]

Not placed at a step:
Other members. Genes: asd (SMC7_01085, A0A398D584)

Pathway: L-lysine biosynthesis via DAP pathway (amino-acid biosynthesis) in Candidatus Cryosericum terrychapinii.
